Urate degradation in Sporisorium scitamineum

Class: Purine metabolism. Proteins placed by automatic annotation (unreviewed entries).

Sub-pathway: (S)-allantoin from urate
Step 1 of 3: factor independent urate hydroxylase (EC 1.7.3.3). Genes: SSCI63290.1 (A0A0F7SCZ3)
  urate + O2 + H2O = 5-hydroxyisourate + H2O2 [RHEA:21368]
